A KEGG organism pathway
Organism: Staphylococcus xylosus SMQ-121 (Prokaryotes > Bacteria > Bacilli > Staphylococcus)
Projected from a reference pathway through KEGG orthologs, so not all of it need apply to this organism.

## Reaction sequence 1
(1) Chorismate <=> Isochorismate (R01717, EC 5.4.4.2). Catalysed by menaquinone-specific isochorismate synthase: SXYLSMQ121_1750.
(2) Isochorismate => 2-Succinyl-5-enolpyruvyl-6-hydroxy-3-cyclohexene-1-carboxylate. Isochorismate + 2-Oxoglutarate <=> 2-Succinyl-5-enolpyruvyl-6-hydroxy-3-cyclohexene-1-carboxylate + CO2 (R08165, EC 2.2.1.9). Catalysed by 2-succinyl-5-enolpyruvyl-6-hydroxy-3-cyclohexene-1-carboxylate synthase: SXYLSMQ121_1749.
(3) 2-Succinyl-5-enolpyruvyl-6-hydroxy-3-cyclohexene-1-carboxylate => (1R,6R)-6-Hydroxy-2-succinylcyclohexa-2,4-diene-1-carboxylate. 2-Succinyl-5-enolpyruvyl-6-hydroxy-3-cyclohexene-1-carboxylate <=> (1R,6R)-6-Hydroxy-2-succinylcyclohexa-2,4-diene-1-carboxylate + Pyruvate (R08166, EC 4.2.99.20). Catalysed by 2-succinyl-6-hydroxy-2,4-cyclohexadiene-1-carboxylate synthase: SXYLSMQ121_1748.
(4) (1R,6R)-6-Hydroxy-2-succinylcyclohexa-2,4-diene-1-carboxylate => 2-Succinylbenzoate. 2-Succinylbenzoate + H2O <=> (1R,6R)-6-Hydroxy-2-succinylcyclohexa-2,4-diene-1-carboxylate (R04031, EC 4.2.1.113). Catalysed by o-succinylbenzoate synthase: SXYLSMQ121_1015.
(5) 2-Succinylbenzoate => 2-Succinylbenzoyl-CoA. ATP + 2-Succinylbenzoate + CoA <=> AMP + Diphosphate + 2-Succinylbenzoyl-CoA (R04030, EC 6.2.1.26). Catalysed by o-succinylbenzoate---CoA ligase: SXYLSMQ121_1014.
(6) 2-Succinylbenzoyl-CoA <=> 1,4-Dihydroxy-2-naphthoyl-CoA. 2-Succinylbenzoyl-CoA <=> 1,4-Dihydroxy-2-naphthoyl-CoA + H2O (R07263, EC 4.1.3.36). Catalysed by naphthoate synthase: SXYLSMQ121_1747.
(7) 1,4-Dihydroxy-2-naphthoyl-CoA => 1,4-Dihydroxy-2-naphthoate. 1,4-Dihydroxy-2-naphthoyl-CoA + H2O <=> 1,4-Dihydroxy-2-naphthoate + CoA (R07262, EC 3.1.2.28). Catalysed by 1,4-dihydroxy-2-naphthoyl-CoA hydrolase: SXYLSMQ121_1831.
(8) 1,4-Dihydroxy-2-naphthoate + all-trans-Polyprenyl diphosphate => Demethylmenaquinol. all-trans-Polyprenyl diphosphate + 1,4-Dihydroxy-2-naphthoate <=> Demethylmenaquinol + Diphosphate + CO2 (R10757, EC 2.5.1.74). Catalysed by 1,4-dihydroxy-2-naphthoate polyprenyltransferase: SXYLSMQ121_1751.
(9) Demethylmenaquinol => Menaquinol. Demethylmenaquinol + S-Adenosyl-L-methionine <=> Menaquinol + S-Adenosyl-L-homocysteine (R09736, EC 2.1.1.163). Catalysed by demethylmenaquinone methyltransferase / 2-methoxy-6-polyprenyl-1,4-benzoquinol methylase: SXYLSMQ121_1315.

## Further reactions
- 2-Methoxy-6-all-trans-polyprenyl-1,4-benzoquinol => 5-Methoxy-2-methyl-3-(all-trans-polyprenyl)benzene-1,4-diol. S-Adenosyl-L-methionine + 2-Methoxy-6-all-trans-polyprenyl-1,4-benzoquinol <=> S-Adenosyl-L-homocysteine + 5-Methoxy-2-methyl-3-(all-trans-polyprenyl)benzene-1,4-diol (R09737, EC 2.1.1.201). Catalysed by demethylmenaquinone methyltransferase / 2-methoxy-6-polyprenyl-1,4-benzoquinol methylase: SXYLSMQ121_1315.
- 2-Polyprenyl-6-methoxy-1,4-benzoquinone + S-Adenosyl-L-methionine <=> 2-Polyprenyl-3-methyl-6-methoxy-1,4-benzoquinone + S-Adenosyl-L-homocysteine (R08774). Catalysed by demethylmenaquinone methyltransferase / 2-methoxy-6-polyprenyl-1,4-benzoquinol methylase: SXYLSMQ121_1315.

The pathway described above: Ubiquinone and other terpenoid-quinone biosynthesis - Staphylococcus xylosus SMQ-121
KEGG pathway sxl00130
Class: Metabolism > Metabolism of cofactors and vitamins

## Modules complete in this genome
- Menaquinone biosynthesis, chorismate (+ polyprenyl-PP) => menaquinol (M00116)
